# Vitamin B6 metabolism - Deinococcus grandis
KEGG pathway dga00750
Organism: Deinococcus grandis (Prokaryotes > Bacteria > Deinococcota > Deinococcus)
The steps and any description are KEGG's general ones. This genome's genes are matched to them by orthology.
Class: Metabolism > Metabolism of cofactors and vitamins

[Reactions]
- Pyridoxine phosphate => Pyridoxal phosphate. Pyridoxine phosphate + Oxygen <=> Hydrogen peroxide + Pyridoxal phosphate (R00278, EC 1.4.3.5). Catalysed by pyridoxamine 5'-phosphate oxidase: pdxH (DEGR_17150).
- D-Ribose 5-phosphate + D-Glyceraldehyde 3-phosphate + L-Glutamine => Pyridoxal phosphate. D-Ribose 5-phosphate + D-Glyceraldehyde 3-phosphate + L-Glutamine <=> Pyridoxal phosphate + L-Glutamate + 3 H2O + Orthophosphate (R10089, EC 4.3.3.6). Catalysed by pyridoxal 5'-phosphate synthase pdxS subunit: pdxS (DEGR_12250); pyridoxal 5'-phosphate synthase pdxT subunit: pdxT (DEGR_12260).
- O-Phospho-4-hydroxy-L-threonine => 4-Hydroxy-L-threonine. O-Phospho-4-hydroxy-L-threonine + H2O <=> 4-Hydroxy-L-threonine + Orthophosphate (R05086, EC 4.2.3.1). Catalysed by threonine synthase: DEGR_00530.
- Pyridoxine <=> Pyridoxal. Pyridoxine + NADP+ <=> Pyridoxal + NADPH + H+ (R01708, EC 1.1.1.65). Catalysed by pyridoxine 4-dehydrogenase: DEGR_24940.
- Pyridoxal => Pyridoxal phosphate. ATP + Pyridoxal <=> ADP + Pyridoxal phosphate (R00174, EC 2.7.1.35). Catalysed by pyridoxine kinase: pdxY (DEGR_04570).
- Pyridoxine <=> Pyridoxal. Pyridoxine + Oxygen <=> Pyridoxal + Hydrogen peroxide (R01711, EC 1.4.3.5). Catalysed by pyridoxamine 5'-phosphate oxidase: pdxH.
- Pyridoxine => Pyridoxine phosphate. ATP + Pyridoxine <=> ADP + Pyridoxine phosphate (R01909, EC 2.7.1.35). Catalysed by pyridoxine kinase: pdxY.
- Pyridoxamine phosphate => Pyridoxal phosphate. Pyridoxamine phosphate + H2O + Oxygen <=> Pyridoxal phosphate + Ammonia + Hydrogen peroxide (R00277, EC 1.4.3.5). Catalysed by pyridoxamine 5'-phosphate oxidase: pdxH.
- Pyridoxamine <=> Pyridoxal. Pyridoxamine + H2O + Oxygen <=> Pyridoxal + Ammonia + Hydrogen peroxide (R01710, EC 1.4.3.5). Catalysed by pyridoxamine 5'-phosphate oxidase: pdxH.
- Pyridoxamine => Pyridoxamine phosphate. ATP + Pyridoxamine <=> ADP + Pyridoxamine phosphate (R02493, EC 2.7.1.35). Catalysed by pyridoxine kinase: pdxY.

[Modules complete in this genome]
- Pyridoxal phosphate biosynthesis, R5P + glyceraldehyde-3P + glutamine => pyridoxal-P (M00916)
